MapMan bin: Lipid metabolism > glycerolipid biosynthesis > betaine lipid
Species: Chlamydomonas reinhardtii
Database: MapMan bin assignment (PLAZA 5.0)
Identifier: 5.2.9
Parent bin: Lipid metabolism > glycerolipid biosynthesis
Child terms with annotated genes: Lipid metabolism > glycerolipid biosynthesis > betaine lipid > betaine lipid synthase (1)

Lipid metabolism > glycerolipid biosynthesis > betaine lipid > betaine lipid synthase (1):
- CHLRE_07g324200v5 (uncharacterized protein)
